Organism: Lentisphaera profundi SAORIC-696, genome GCF_028728065.1 (Other_Bacteria); 9 of 12 orthologous groups of one pathway present.

- ModA, ABC-type molybdate transport system, periplasmic component (COG0725): PQO03_RS07420 (WP_274149195.1, 501 aa)
- MoaA, GTP 3',8-cyclase MoaA (COG2896; EC 4.1.99.22): PQO03_RS11105 (WP_274150331.1, 335 aa)
- MoaC, Molybdenum cofactor biosynthesis enzyme MoaC (COG0315; EC 4.6.1.17): PQO03_RS09725 (WP_274149940.1, 151 aa)
- MoaE, Molybdopterin synthase catalytic subunit MoaE (COG0314; EC 2.8.1.12): PQO03_RS09720 (WP_274149938.1, 149 aa)
- MoaD, Molybdopterin synthase sulfur carrier subunit MoaD (COG1977; EC 2.8.1.12): PQO03_RS07395 (WP_274149185.1, 88 aa), PQO03_RS09715 (WP_274149936.1, 80 aa)
- MobA, Molybdopterin-guanine dinucleotide biosynthesis protein A (COG0746; EC 2.7.7.77): PQO03_RS09710 (WP_274149934.1, 376 aa)
- MobB, Molybdopterin-guanine dinucleotide biosynthesis adapter protein (COG1763): PQO03_RS09710 (WP_274149934.1, 376 aa)
- ThiF, Molybdopterin biosynthesis adenylyltransferase (COG0476; EC 2.7.7.80): PQO03_RS07390 (WP_274149184.1, 247 aa), PQO03_RS17510 (WP_274152138.1, 361 aa)
- MoeA, Molybdopterin Mo-transferase (COG0303; EC 2.10.1.1): PQO03_RS11100 (WP_274150330.1, 399 aa)
Not found in this genome: ModB (COG4149), ModC (COG4148), MoaB (COG0521)

Pathway or system: Molybdopterin biosynthesis.
